Organism: Ectocarpus siliculosus. Proteins placed by automatic annotation (unreviewed entries).

Other members. Genes: DXS (Esi_0092_0009, D7G8U2)

Pathway: 1-deoxy-D-xylulose 5-phosphate biosynthesis (metabolic intermediate biosynthesis) in Ectocarpus siliculosus.
